AMP biosynthesis via de novo pathway in Duganella flavida

Class: Purine metabolism. Proteins placed by automatic annotation (unreviewed entries).

Sub-pathway: AMP from IMP
Step 1 of 2: adenylosuccinate synthase (EC 6.3.4.4). Genes: purA (GTP46_22075, A0A6L8KCW6)
  IMP + L-aspartate + GTP = N(6)-(1,2-dicarboxyethyl)-AMP + GDP + phosphate + 2 H(+) [RHEA:15753]
Step 2 of 2: adenylosuccinate lyase (EC 4.3.2.2). Genes: purB (GTP46_13315, A0A6L8KBL5)
  (2S)-2-[5-amino-1-(5-phospho-beta-D-ribosyl)imidazole-4-carboxamido]succinate = 5-amino-1-(5-phospho-beta-D-ribosyl)imidazole-4-carboxamide + fumarate [RHEA:23920]
  N(6)-(1,2-dicarboxyethyl)-AMP = fumarate + AMP [RHEA:16853]
